Organism: Oryza sativa Japonica Group
Source: MapMan bin assignment (MapMan store resource 541)

Genes assigned to this bin (2):
- LOC4335539 (kinetochore-associated protein KNL-2 homolog)
- LOC4335540 (uncharacterized LOC4335540)

MapMan bin: Cell division > cell cycle organisation > chromosome segregation > centromere assembly and maintenance > CENH3-recruitment factor (KNL2/Mis18)
Identifier: 13.2.3.2.4
Parent bin: Cell division > cell cycle organisation > chromosome segregation > centromere assembly and maintenance
